EMBL GEMs Actinomyces coleocanis DSM 15436: genome-scale metabolic model of Actinomyces coleocanis DSM 15436
Built automatically with CarveMe from the RefSeq genome (Machado et al. 2018, PMID 30192979).

The model has 832 reactions, 652 metabolites and 382 genes. Metabolites by compartment: cytosol 447, periplasm 106, extracellular space 99.
The model file names no subsystems; reactions are grouped by the subsystem or pathway that their identifiers have in BiGG, VMH, KEGG or MetaCyc, so a group may be only a fragment of its pathway.

Subsystems (reactions, genes):
- Exchange and demand reactions: 98, 0
- Transport, Inner Membrane: 74, 39
- Nucleotide Salvage Pathway: 74, 40
- Cofactor and Prosthetic Group Biosynthesis: 54, 44
- Alternate Carbon Metabolism: 51, 41
- Transport: 49, 45
- Glycerophospholipid metabolism: 48, 8
- Cell Envelope Biosynthesis: 41, 22
- Transport, Outer Membrane Porin: 34, 0
- Transport, extracellular: 30, 17
- Purine and Pyrimidine Biosynthesis: 21, 18
- Glycolysis / Gluconeogenesis: 20, 23
- Inorganic Ion Transport and Metabolism: 18, 10
- Tyrosine, Tryptophan, and Phenylalanine Metabolism: 13, 10
- Oxidative Phosphorylation: 12, 13
- Valine, leucine, and isoleucine metabolism: 10, 6
- Cysteine Metabolism: 10, 8
- Pentose phosphate pathway: 9, 8
- Reactions with no subsystem: 9, 6
- Methionine Metabolism: 8, 6
- Glycine and Serine Metabolism: 8, 7
- Folate Metabolism: 7, 4
- Pyruvate metabolism: 6, 4
- Murein Recycling: 6, 1
- Citric Acid Cycle: 6, 7
- Aromatic Compounds Degradation, B Ketoadipate pathway: 6, 2
- 4 hydroxyphenylacetate catabolism: 5, 2
- Arginine and proline metabolism: 5, 4
- Polyprenyl Metabolism: 5, 2
- Murein Biosynthesis: 5, 3
- Anaplerotic Reactions: 5, 4
- Transport, Outer Membrane: 4, 0
- Alanine and Aspartate Metabolism: 4, 4
- Pyrimidine metabolism: 4, 2
- Fatty acid activation: 4, 3
- Tyrosine metabolism: 3, 1
- Methylglyoxal Metabolism: 3, 4
- Amino acids and related molecules: 3, 1
- Fatty Acid Metabolism: 3, 0
- Central Metabolism: 3, 6
- Galactose metabolism: 3, 2
- Nucleotide Metabolism: 2, 2
- TCA cycle: 2, 0
- Aromatic Compound degradation: 2, 0
- Membrane bioenergetics: 2, 1
- Purine metabolism: 2, 2
- Energy Metabolism: 2, 3
- Vitamins and Cofactor Biosynthesis: 2, 2
- Biomass and maintenance functions: 2, 3
- Amino Acid Metabolism: 2, 1
- Membrane Lipid Metabolism: 1, 0
- Aminosugars metabolism: 1, 1
- Nucleotides and nucleic acids: 1, 1
- Transport of unknown mechanism: 1, 0
- IMP Biosynthesis: 1, 2
- Other Amino Acid Metabolism: 1, 1
- Ubiquinone Biosynthesis: 1, 1
- Carbohydrates and related molecules: 1, 1
- Alternate Carbon and Nitrogen source, Amines and Polyamines Metabolism: 1, 1
- Redox Metabolism: 1, 4
- Glycerolipid metabolism: 1, 1
- Folate biosynthesis: 1, 1
- UTP/CTP de novo Synthesis: 1, 1
- Fatty Acid Degradation: 1, 1
- Fructose and mannose metabolism: 1, 1
- Glutamate metabolism: 1, 1
- Glycine, serine, alanine, and threonine metabolism: 1, 1
- Glutathione metabolism: 1, 1
- Nitrogen metabolism: 1, 1
- Butanoate metabolism: 1, 1
- Channel-type facilitator: 1, 4
- Starch and sucrose metabolism: 1, 1
- NAD Metabolism: 1, 1
- Nicotinate and nicotinamide metabolism: 1, 1
- Sulfur metabolism: 1, 0
- CoA Biosynthesis: 1, 1
- Histidine metabolism: 1, 1
- Cofactor Metabolism: 1, 1
- Oxidoreduction of electron transfer metabolites: 1, 0
- Cofactor and Prosthetic Group Metabolism: 1, 3
- Thiamine metabolism: 1, 0
- Tryptophan metabolism: 1, 1
- Aminosugar metabolism: 1, 0

Biomass reaction Biomass reaction: 0.000215957 10-Formyltetrahydrofolate + 0.497466 L-Alanine + 0.000215957 S-Adenosyl-L-methionine + 0.286451 L-Arginine + 0.233442 L-Asparagine + 0.233442 L-Aspartate + 52.4155 ATP + 0.00504062 Calcium + 0.00504062 Chloride + 0.000557809 Coenzyme A + 9.68419e-05 Co2+ + 0.129292 CTP + 0.000686609 Cu2+ + 0.0886878 L-Cysteine + 0.0253397 DATP + 0.0261638 DCTP + 0.0261638 DGTP + 0.0253397 DTTP + 0.000215957 Flavin adenine dinucleotide oxidized + 0.00650293 Fe2+ + 0.00756142 Fe3+ + 0.254849 L-Glutamine + 0.254849 L-Glutamate + 0.59329 Glycine + 0.208303 GTP + 47.0666 H2O + 0.0917461 L-Histidine + 0.281354 L-Isoleucine + 0.189029 Potassium + 0.436303 L-Leucine + 0.332324 L-Lysine + 0.148832 L-Methionine + 0.00840103 Magnesium + 0.000215957 5,10-Methylenetetrahydrofolate + 0.000669178 Mn2+ + 9.68419e-05 Menaquinol 8 + 0.00177318 Nicotinamide adenine dinucleotide + 0.000432883 Nicotinamide adenine dinucleotide phosphate + 0.179414 L-Phenylalanine + 0.214074 L-Proline + 0.000215957 Pyridoxal 5'-phosphate + 0.000215957 Riboflavin + 0.208977 L-Serine + 0.004201 Sulfate + 0.000215957 5,6,7,8-Tetrahydrofolate + 0.000215957 Thiamine diphosphate + 0.245675 L-Threonine + 0.0550478 L-Tryptophan + 0.133541 L-Tyrosine + 0.0968419 Undecaprenyl-diphospho-N-acetylmuramoyl-(N-acetylglucosamine)-L-ala-D-glu-meso-2,6-diaminopimeloyl-D-ala-D-ala + 0.139553 UTP + 0.409798 L-Valine + 0.000330231 Zinc => 52.2462 ADP + 52.2462 H+ + 52.242 Phosphate + 0.749462 Diphosphate